# Two-component system - Halobaculum magnesiiphilum
KEGG pathway hmp02020
Organism: Halobaculum magnesiiphilum (Prokaryotes > Archaea > Methanobacteriota > Halobaculum)
Genes are placed on KEGG's reference pathway by orthology. The organism may not use every step.
Class: Environmental Information Processing > Signal transduction

## Interactions and regulation (reference wiring, genes placed by orthology)
The complex of K6T50_09645 [cheA] + K6T50_04015 [mcp] group (K6T50_04015 [mcp], K6T50_06520 [mcp], K6T50_09540 [mcp], K6T50_11580 [mcp], K6T50_16975 [mcp], K6T50_17620 [mcp]) + K6T50_09655 [cheW] activates K6T50_09430 [cheY]/K6T50_12930 [cheY] and cheB by phosphorylation.
cheB inhibits K6T50_04015 [mcp] group by demethylation.
K6T50_09640 [cheR] activates K6T50_04015 [mcp] group by methylation.

## Genes
K6T50_06575: PstS family phosphate ABC transporter substrate-binding protein [K02040]
K6T50_13420: substrate-binding domain-containing protein [K02040]
K6T50_00030: COX15/CtaA family protein [K02259; EC 1.17.99.9]
K6T50_07700: glycoside hydrolase family 68 protein [K00692; EC 2.4.1.10]
K6T50_02850: CoA ester lyase [K01644; EC 4.1.3.34]
K6T50_03845: CoA ester lyase [K01644; EC 4.1.3.34]
K6T50_01390: triphosphoribosyl-dephospho-CoA synthase [K05966; EC 2.4.2.52]
K6T50_16865: molybdopterin-dependent oxidoreductase [K00370; EC 1.7.5.1, 1.7.99.-]
K6T50_16870: dehydrogenase [K00371; EC 1.7.5.1, 1.7.99.-]
glnA (K6T50_09855): type I glutamate--ammonia ligase [K01915; EC 6.3.1.2]
K6T50_04115: TIGR00366 family protein [K02106]
K6T50_01680: thiolase domain-containing protein [K00626; EC 2.3.1.9]
K6T50_02050: 3-ketoacyl-CoA thiolase [K00626; EC 2.3.1.9]
K6T50_13550: thiolase domain-containing protein [K00626; EC 2.3.1.9]
K6T50_09640: protein-glutamate O-methyltransferase CheR [K00575; EC 2.1.1.80]
K6T50_04015: methyl-accepting chemotaxis protein [K03406]
K6T50_06520: HAMP domain-containing protein [K03406]
K6T50_09540: PAS domain-containing protein [K03406]
K6T50_11580: methyl-accepting chemotaxis protein [K03406]
K6T50_16975: hypothetical protein [K03406]
K6T50_17620: HAMP domain-containing protein [K03406]
K6T50_09655: chemotaxis protein CheW [K03408]
K6T50_09645: chemotaxis protein CheA [K03407; EC 2.7.13.3]
K6T50_09430: response regulator [K03413]
K6T50_12930: response regulator [K03413]
cheB (K6T50_09650): chemotaxis-specific protein-glutamate methyltransferase CheB [K03412; EC 3.1.1.61, 3.5.1.44]
K6T50_16405: cytochrome ubiquinol oxidase subunit I [K00425; EC 7.1.1.7]
K6T50_18005: cytochrome ubiquinol oxidase subunit I [K00425; EC 7.1.1.7]
cydB (K6T50_16410): cytochrome d ubiquinol oxidase subunit II [K00426; EC 7.1.1.7]
K6T50_18000: cytochrome d ubiquinol oxidase subunit II [K00426; EC 7.1.1.7]
